Pathway: Pantothenate and CoA biosynthesis - Tripterygium wilfordii (thunder duke vine)
KEGG pathway twl00770
Organism: Tripterygium wilfordii (thunder duke vine) (Eukaryotes > Plants > Eudicots > Bittersweet family)
Derived from the reference map by orthology, which does not show that the pathway is active here.
Class: Metabolism > Metabolism of cofactors and vitamins

Pyrimidine degradation, uracil => beta-alanine, thymine => 3-aminoisobutanoate (module M00046, complete in this genome):
1. Uracil <=> 5,6-Dihydrouracil. 5,6-Dihydrouracil + NADP+ <=> Uracil + NADPH + H+ (R00978, EC 1.3.1.2). Catalysed by dihydropyrimidine dehydrogenase (NADP+): 119987056.
2. 5,6-Dihydrouracil => 3-Ureidopropionate. 5,6-Dihydrouracil + H2O <=> 3-Ureidopropionate (R02269, EC 3.5.2.2). Catalysed by dihydropyrimidinase: 120001863, 120007590.
3. 3-Ureidopropionate => beta-Alanine. 3-Ureidopropionate + H2O <=> beta-Alanine + CO2 + Ammonia (R00905, EC 3.5.1.6). Catalysed by beta-ureidopropionase: 119982128.
4. New starting compound: Thymine => (R)-5,6-Dihydrothymine. (R)-5,6-Dihydrothymine + NADP+ <=> Thymine + NADPH + H+ (R01415, EC 1.3.1.2). Catalysed by dihydropyrimidine dehydrogenase (NADP+): 119987056.
5. (R)-5,6-Dihydrothymine => (R)-3-Ureidoisobutyrate. (R)-5,6-Dihydrothymine + H2O <=> (R)-3-Ureidoisobutyrate (R03055, EC 3.5.2.2). Catalysed by dihydropyrimidinase: 120001863, 120007590.
6. (R)-3-Ureidoisobutyrate => (R)-3-Amino-2-methylpropanoate. (R)-3-Ureidoisobutyrate + H2O <=> (R)-3-Amino-2-methylpropanoate + CO2 + Ammonia (R04666, EC 3.5.1.6). Catalysed by beta-ureidopropionase: 119982128.

Coenzyme A biosynthesis, pantothenate => CoA (module M00120, partly present):
1. Pantothenate => D-4'-Phosphopantothenate. Reaction R03018. No gene is listed for this step.
2. D-4'-Phosphopantothenate => (R)-4'-Phosphopantothenoyl-L-cysteine. ATP + D-4'-Phosphopantothenate + L-Cysteine <=> AMP + Diphosphate + (R)-4'-Phosphopantothenoyl-L-cysteine (R04230, EC 6.3.2.51). Catalysed by phosphopantothenate---cysteine ligase (ATP): 120010048.
3. (R)-4'-Phosphopantothenoyl-L-cysteine => Pantetheine 4'-phosphate. (R)-4'-Phosphopantothenoyl-L-cysteine <=> Pantetheine 4'-phosphate + CO2 (R03269, EC 4.1.1.36). Catalysed by phosphopantothenoylcysteine decarboxylase: 119985238, 120006192.
4. Pantetheine 4'-phosphate <=> Dephospho-CoA. ATP + Pantetheine 4'-phosphate <=> Diphosphate + Dephospho-CoA (R03035, EC 2.7.7.3). Catalysed by pantetheine-phosphate adenylyltransferase: 120013883.
5. Dephospho-CoA => CoA. ATP + Dephospho-CoA <=> ADP + CoA (R00130, EC 2.7.1.24). Catalysed by dephospho-CoA kinase: 119984173.

Pantothenate biosynthesis, 2-oxoisovalerate/spermine => pantothenate (module M00913, partly present):
1. 3-Methyl-2-oxobutanoic acid => 2-Dehydropantoate. 5,10-Methylenetetrahydrofolate + 3-Methyl-2-oxobutanoic acid + H2O <=> Tetrahydrofolate + 2-Dehydropantoate (R01226, EC 2.1.2.11). Catalysed by 3-methyl-2-oxobutanoate hydroxymethyltransferase: 120003216.
2. 2-Dehydropantoate <=> (R)-Pantoate. Reaction R02472. No gene is listed for this step.
3. New starting compound: Spermine => 3-Aminopropanal. Spermine + Oxygen + H2O <=> Spermidine + 3-Aminopropanal + Hydrogen peroxide (R09076, EC 1.5.3.17). Catalysed by polyamine oxidase: 119984189, 119994994, 120003801, 120013808.
4. 3-Aminopropanal => beta-Alanine. 3-Aminopropanal + NAD+ + H2O <=> beta-Alanine + NADH + H+ (R00904, EC 1.2.1.3). Catalysed by aldehyde dehydrogenase (NAD+): 119994633, 119997415, 119999292, 120001825, 120015868, 120016818, 120017045, 120017105.
5. (R)-Pantoate + beta-Alanine => Pantothenate. ATP + (R)-Pantoate + beta-Alanine <=> AMP + Diphosphate + Pantothenate (R02473, EC 6.3.2.1). Catalysed by pantoate--beta-alanine ligase: 119991109.

Further reactions:
  L-Valine <=> 3-Methyl-2-oxobutanoic acid. L-Valine + 2-Oxoglutarate <=> 3-Methyl-2-oxobutanoic acid + L-Glutamate (R01214, EC 2.6.1.42). Catalysed by branched-chain amino acid aminotransferase: 119987172, 119998666, 120008930, 120009023, 120011535, 120011537, 120011724.
  Pantetheine 4'-phosphate <=> Dephospho-CoA. Dephospho-CoA + H2O <=> Pantetheine 4'-phosphate + AMP (R03036, EC 3.6.1.9). Catalysed by ectonucleotide pyrophosphatase/phosphodiesterase family member 1/3: 119993088, 119996780.
  CoA + Apo-[acyl-carrier protein] => Acyl-carrier protein + Adenosine 3',5'-bisphosphate. CoA + Apo-[acyl-carrier protein] <=> Adenosine 3',5'-bisphosphate + Acyl-carrier protein (R01625, EC 2.7.8.-). Catalysed by 4'-phosphopantetheinyl transferase: 120005166.
  Pyruvate => (S)-2-Acetolactate. (S)-2-Acetolactate + CO2 <=> 2 Pyruvate (R00226, EC 2.2.1.6). Catalysed by acetolactate synthase I/II/III large subunit: 119993038, 120009244, 120010740; acetolactate synthase I/III small subunit: 119981092, 119989387, 120007034.
  (R)-2,3-Dihydroxy-3-methylbutanoate => 3-Methyl-2-oxobutanoic acid. (R)-2,3-Dihydroxy-3-methylbutanoate <=> 3-Methyl-2-oxobutanoic acid + H2O (R04441, EC 4.2.1.9). Catalysed by dihydroxy-acid dehydratase: 120015712.

Modules complete in this genome:
  Valine/isoleucine biosynthesis, pyruvate => valine / 2-oxobutanoate => isoleucine (M00019)
  Pyrimidine degradation, uracil => beta-alanine, thymine => 3-aminoisobutanoate (M00046)
